Organism: Encephalitozoon cuniculi GB-M1. Proteins placed by automatic annotation (unreviewed entries).

Sub-pathway: isopentenyl diphosphate from (R)-mevalonate
Step 3 of 3: diphosphomevalonate decarboxylase (EC 4.1.1.33). Genes: ECU06_0490 (Q8SRR7)
  (R)-5-diphosphomevalonate + ATP = isopentenyl diphosphate + ADP + CO2 + phosphate [RHEA:23732]

Not placed at a step:
Other members. Genes: ECU09_1780 (Q8SQK4)

Pathway: isopentenyl diphosphate biosynthesis via mevalonate pathway (isoprenoid biosynthesis) in Encephalitozoon cuniculi GB-M1.
